Organism: Aphis craccivora. Proteins placed by automatic annotation (unreviewed entries).

Sub-pathway: L-histidine from 5-phospho-alpha-D-ribose 1-diphosphate
Step 5 of 9: imidazole glycerol-phosphate synthase (EC 4.3.2.10); 1-(5-phosphoribosyl)-5-[(5-phosphoribosylamino)methylideneamino]imidazole-4-carboxamide isomerase (EC 5.3.1.16); imidazoleglycerol-phosphate dehydratase (EC 4.2.1.19); phosphoribosyl-AMP cyclohydrolase (EC 3.5.4.19); glutaminase (EC 3.5.1.2). Genes: FWK35_00016598 (A0A6G0YBF7)
  5-[(5-phospho-1-deoxy-D-ribulos-1-ylimino)methylamino]-1-(5-phospho-beta-D-ribosyl)imidazole-4-carboxamide + L-glutamine = D-erythro-1-(imidazol-4-yl)glycerol 3-phosphate + 5-amino-1-(5-phospho-beta-D-ribosyl)imidazole-4-carboxamide + L-glutamate + H(+) [RHEA:24793]
  1-(5-phospho-beta-D-ribosyl)-5-[(5-phospho-beta-D-ribosylamino)methylideneamino]imidazole-4-carboxamide = 5-[(5-phospho-1-deoxy-D-ribulos-1-ylimino)methylamino]-1-(5-phospho-beta-D-ribosyl)imidazole-4-carboxamide [RHEA:15469]
  D-erythro-1-(imidazol-4-yl)glycerol 3-phosphate = 3-(imidazol-4-yl)-2-oxopropyl phosphate + H2O [RHEA:11040]
  1-(5-phospho-beta-D-ribosyl)-5'-AMP + H2O = 1-(5-phospho-beta-D-ribosyl)-5-[(5-phospho-beta-D-ribosylamino)methylideneamino]imidazole-4-carboxamide [RHEA:20049]
  L-glutamine + H2O = L-glutamate + NH4(+) [RHEA:15889]

Pathway: L-histidine biosynthesis (amino-acid biosynthesis) in Aphis craccivora.
